A KEGG organism pathway
Organism: Cyanobium sp. NIES-981 (Prokaryotes > Bacteria > Cyanobacteriota > Cyanobium)
Genes are placed on KEGG's reference pathway by orthology. The organism may not use every step.

## Genes
* CBM981_1985: Glycosyl transferase, group 4 family protein [K02851; EC 2.7.8.33, 2.7.8.35]
* cysE (CBM981_2315): Serine acetyltransferase [K00640; EC 2.3.1.30]

The pathway described above: Exopolysaccharide biosynthesis - Cyanobium sp. NIES-981
KEGG pathway cyi00543
Class: Metabolism > Glycan biosynthesis and metabolism

Extracellular polysaccharides or exopolysaccharides (EPS) are diverse macromolecules synthesized by microorganisms and secreted into the surrounding environment. Major parts of biofilms for bacterial communities are formed by exopolysaccharides, such as colonic acid, alginate, Psl polysaccharide, poly-N-acetyl-glucosamine and vibrio polysaccharide. Other examples of EPSs include amylovoran and stewartan in plant-pathogenic bacteria, as well as industrially used xanthan.
